Organism: Campylobacter pinnipediorum subsp. caledonicus. Proteins placed by automatic annotation (unreviewed entries).

Sub-pathway: 5-aminolevulinate from L-glutamyl-tRNA(Glu)
Step 1 of 2: glutamyl-tRNA reductase (EC 1.2.1.70). Genes: hemA (CPIN18021_0473, A0A1S6U6K4)
  (S)-4-amino-5-oxopentanoate + tRNA(Glu) + NADP(+) = L-glutamyl-tRNA(Glu) + NADPH + H(+) [RHEA:12344]
Step 2 of 2: glutamate-1-semialdehyde 2,1-aminomutase (EC 5.4.3.8). Genes: hemL (CPIN18021_1337, A0A1S6U8Q1)
  (S)-4-amino-5-oxopentanoate = 5-aminolevulinate [RHEA:14265]

Sub-pathway: coproporphyrinogen-III from 5-aminolevulinate
Step 1 of 4: porphobilinogen synthase (EC 4.2.1.24). Genes: hemB (CPIN18021_1431, A0A1S6U935)
  2 5-aminolevulinate = porphobilinogen + 2 H2O + H(+) [RHEA:24064]
Step 2 of 4: hydroxymethylbilane synthase (EC 2.5.1.61). Genes: hemC (CPIN18021_0469, A0A1S6U6D9)
  4 porphobilinogen + H2O = hydroxymethylbilane + 4 NH4(+) [RHEA:13185]
Step 3 of 4: uroporphyrinogen-III synthase (EC 4.2.1.75). Genes: hemD (CPIN18021_1285, A0A1S6U8Q5)
  hydroxymethylbilane = uroporphyrinogen III + H2O [RHEA:18965]
Step 4 of 4: uroporphyrinogen decarboxylase (EC 4.1.1.37). Genes: hemE (CPIN18021_1320, A0A1S6U8P2)
  uroporphyrinogen III + 4 H(+) = coproporphyrinogen III + 4 CO2 [RHEA:19865]

Sub-pathway: protoporphyrinogen-IX from coproporphyrinogen-III (AdoMet route)
Step 1 of 1: coproporphyrinogen dehydrogenase (EC 1.3.98.3). Genes: hemN3 (CPIN18021_1428, A0A1S6U8Z8)
  coproporphyrinogen III + 2 S-adenosyl-L-methionine = protoporphyrinogen IX + 2 5'-deoxyadenosine + 2 L-methionine + 2 CO2 [RHEA:15425]

Sub-pathway: protoporphyrin-IX from protoporphyrinogen-IX
Step 1 of 1. Genes: CPIN18021_1692 (A0A1S6U9T1)
  protoporphyrinogen IX + 3 A = protoporphyrin IX + 3 AH2 [RHEA:62000]

Pathway: protoporphyrin-IX biosynthesis (porphyrin-containing compound metabolism) in Campylobacter pinnipediorum subsp. caledonicus.
